Organism: Coffea canephora
Source: MapMan bin assignment (PLAZA 5.0)

Subgroup 1 (3):
Cc01_g09990, Cc04_g01470, Cc06_g11860

MapMan bin: Lipid metabolism > glycerolipid biosynthesis > triacylglycerol > phospholipid:diacylglycerol acyltransferase activities
Identifier: 5.2.3.2
Parent bin: Lipid metabolism > glycerolipid biosynthesis > triacylglycerol
Child terms with annotated genes: Lipid metabolism > glycerolipid biosynthesis > triacylglycerol > phospholipid:diacylglycerol acyltransferase activities > phospholipid:diacylglycerol acyltransferase (PDAT) (3)
